MapMan bin: Protein modification > glycosylation
Species: Cenchrus purpureus
Database: MapMan bin assignment (PLAZA 5.0)
Identifier: 18.1
Parent bin: Protein modification
Child terms with annotated genes: Protein modification > glycosylation > N-linked glycosylation (142); Protein modification > glycosylation > O-linked glycosylation (38); Protein modification > glycosylation > C-linked glycosylation (13)

Protein modification > glycosylation > N-linked glycosylation (142):
GWHGAORA050751, GWHGAORA044781, GWHGAORA063606, GWHGAORA015748, GWHGAORA009252, GWHGAORA047490, GWHGAORA046002, GWHGAORA034063, GWHGAORA001366, GWHGAORA030495, GWHGAORA045911, GWHGAORA026457, GWHGAORA061122, GWHGAORA011901, GWHGAORA056572, GWHGAORA045922, GWHGAORA007186, GWHGAORA015300, GWHGAORA030405, GWHGAORA020321, GWHGAORA043359, GWHGAORA054362, GWHGAORA062833, GWHGAORA041972, GWHGAORA023510,
GWHGAORA025005, GWHGAORA024285, GWHGAORA014353, GWHGAORA016977, GWHGAORA038732, GWHGAORA043364, GWHGAORA027396, GWHGAORA059703, GWHGAORA051952, GWHGAORA027559, GWHGAORA058316, GWHGAORA016654, GWHGAORA058736, GWHGAORA006113, GWHGAORA040313, GWHGAORA056502, GWHGAORA047446, GWHGAORA025624, GWHGAORA055072, GWHGAORA026761, GWHGAORA011925, GWHGAORA021659, GWHGAORA017933, GWHGAORA054266, GWHGAORA024134,
GWHGAORA031620, GWHGAORA006505, GWHGAORA034096, GWHGAORA049851, GWHGAORA055833, GWHGAORA041160, GWHGAORA001880, GWHGAORA045743, GWHGAORA021753, GWHGAORA054403, GWHGAORA005319, GWHGAORA006090, GWHGAORA036668, GWHGAORA054765, GWHGAORA005831, GWHGAORA005864, GWHGAORA036873, GWHGAORA039600, GWHGAORA062998, GWHGAORA003611, GWHGAORA030640, GWHGAORA026081, GWHGAORA055825, GWHGAORA050362, GWHGAORA039611,
GWHGAORA024855, GWHGAORA019814, GWHGAORA058727, GWHGAORA033787, GWHGAORA017669, GWHGAORA050411, GWHGAORA044819, GWHGAORA053258, GWHGAORA022362, GWHGAORA021532, GWHGAORA030656, GWHGAORA008854, GWHGAORA062756, GWHGAORA038572, GWHGAORA062853, GWHGAORA026573, GWHGAORA045769, GWHGAORA048757, GWHGAORA007226, GWHGAORA043360, GWHGAORA030430, GWHGAORA007105, GWHGAORA005840, GWHGAORA033007, GWHGAORA018665,
GWHGAORA049762, GWHGAORA004624, GWHGAORA045503, GWHGAORA031028, GWHGAORA008805, GWHGAORA020693, GWHGAORA037955, GWHGAORA062235, GWHGAORA030867, GWHGAORA053920, GWHGAORA048680, GWHGAORA060313, GWHGAORA040839, GWHGAORA040904, GWHGAORA002993, GWHGAORA034965, GWHGAORA016394, GWHGAORA005197, GWHGAORA054931, GWHGAORA017328, GWHGAORA060288, GWHGAORA021770, GWHGAORA054923, GWHGAORA002994, GWHGAORA045980,
GWHGAORA047080, GWHGAORA049586, GWHGAORA023496, GWHGAORA045377, GWHGAORA026749, GWHGAORA026575, GWHGAORA055085, GWHGAORA040063, GWHGAORA012584, GWHGAORA016726, GWHGAORA036161, GWHGAORA000454, GWHGAORA059557, GWHGAORA005198, GWHGAORA049297, GWHGAORA062507, GWHGAORA045741

Protein modification > glycosylation > O-linked glycosylation (38):
- GWHGAORA002807
- GWHGAORA009346
- GWHGAORA050502
- GWHGAORA030472
- GWHGAORA053402
- GWHGAORA049396
- GWHGAORA041938
- GWHGAORA056437
- GWHGAORA058486
- GWHGAORA018757
- GWHGAORA047009
- GWHGAORA045939
- GWHGAORA014583
- GWHGAORA017163
- GWHGAORA013296
- GWHGAORA036343
- GWHGAORA051374
- GWHGAORA059171
- GWHGAORA020105
- GWHGAORA023674
- GWHGAORA035704
- GWHGAORA020119
- GWHGAORA019263
- GWHGAORA017697
- GWHGAORA002815
- GWHGAORA009348
- GWHGAORA051880
- GWHGAORA053942
- GWHGAORA006428
- GWHGAORA037767
- GWHGAORA034691
- GWHGAORA033033
- GWHGAORA047008
- GWHGAORA015478
- GWHGAORA002338
- GWHGAORA020109
- GWHGAORA050500
- GWHGAORA028040

Protein modification > glycosylation > C-linked glycosylation (13):
- GWHGAORA000208
- GWHGAORA000238
- GWHGAORA016517
- GWHGAORA016518
- GWHGAORA016519
- GWHGAORA016525
- GWHGAORA016526
- GWHGAORA016527
- GWHGAORA032184
- GWHGAORA033533
- GWHGAORA041812
- GWHGAORA056725
- GWHGAORA056726
